Terpenoid backbone biosynthesis - Oreochromis niloticus (Nile tilapia)
KEGG pathway onl00900
Organism: Oreochromis niloticus (Nile tilapia) (Eukaryotes > Animals > Fishes > other Teleostei)
The steps and any description are KEGG's general ones. This genome's genes are matched to them by orthology.
Class: Metabolism > Metabolism of terpenoids and polyketides

Terpenoids, also known as isoprenoids, are a large class of natural products consisting of isoprene (C5) units. There are two biosynthetic pathways, the mevalonate pathway and the non-mevalonate pathway or the MEP/DOXP pathway, for the terpenoid building blocks: isopentenyl diphosphate (IPP) and dimethylallyl diphosphate (DMAPP). The action of prenyltransferases then generates higher-order building blocks: geranyl diphosphate (GPP), farsenyl diphosphate (FPP), and geranylgeranyl diphosphate (GGPP), which are the precursors of monoterpenoids (C10), sesquiterpenoids (C15), and diterpenoids (C20), respectively. Condensation of these building blocks gives rise to the precursors of sterols (C30) and carotenoids (C40). The MEP/DOXP pathway is absent in higher animals and fungi, but in green plants the MEP/DOXP and mevalonate pathways co-exist in separate cellular compartments. The MEP/DOXP pathway, operating in the plastids, is responsible for the formation of essential oil monoterpenes and linalyl acetate, some sesquiterpenes, diterpenes, and carotenoids and phytol. The mevalonate pathway, operating in the cytosol, gives rise to triterpenes, sterols, and most sesquiterpenes.

## C5 isoprenoid biosynthesis, mevalonate pathway (module M00095, complete in this genome)
1. Acetyl-CoA <=> Acetoacetyl-CoA. 2 Acetyl-CoA <=> CoA + Acetoacetyl-CoA (R00238, EC 2.3.1.9). Catalysed by acetyl-CoA C-acetyltransferase: acat2 (100691111), acat1 (100702912).
2. Acetoacetyl-CoA + Acetyl-CoA => (S)-3-Hydroxy-3-methylglutaryl-CoA. (S)-3-Hydroxy-3-methylglutaryl-CoA + CoA <=> Acetyl-CoA + H2O + Acetoacetyl-CoA (R01978, EC 2.3.3.10). Catalysed by hydroxymethylglutaryl-CoA synthase: hmgcs1 (100712075).
3. (S)-3-Hydroxy-3-methylglutaryl-CoA => (R)-Mevalonate. (R)-Mevalonate + CoA + 2 NADP+ <=> (S)-3-Hydroxy-3-methylglutaryl-CoA + 2 NADPH + 2 H+ (R02082, EC 1.1.1.34). Catalysed by hydroxymethylglutaryl-CoA reductase (NADPH): 100694446, hmgcra (100697646).
4. (R)-Mevalonate => (R)-5-Phosphomevalonate. ATP + (R)-Mevalonate <=> ADP + (R)-5-Phosphomevalonate (R02245, EC 2.7.1.36). Catalysed by mevalonate kinase: mvk (100709189).
5. (R)-5-Phosphomevalonate => (R)-5-Diphosphomevalonate. ATP + (R)-5-Phosphomevalonate <=> ADP + (R)-5-Diphosphomevalonate (R03245, EC 2.7.4.2). Catalysed by phosphomevalonate kinase: pmvk (100708938).
6. (R)-5-Diphosphomevalonate => Isopentenyl diphosphate. ATP + (R)-5-Diphosphomevalonate <=> ADP + Orthophosphate + Isopentenyl diphosphate + CO2 (R01121, EC 4.1.1.33). Catalysed by diphosphomevalonate decarboxylase: mvda (100705577).
7. Isopentenyl diphosphate <=> Dimethylallyl diphosphate (R01123, EC 5.3.3.2). Catalysed by isopentenyl-diphosphate Delta-isomerase: idi1 (100706940).

## C10-C20 isoprenoid biosynthesis, non-plant eukaryotes (module M00367, complete in this genome)
1. Dimethylallyl diphosphate + Isopentenyl diphosphate => Geranyl diphosphate. Dimethylallyl diphosphate + Isopentenyl diphosphate <=> Diphosphate + Geranyl diphosphate (R01658, EC 2.5.1.1). Catalysed by farnesyl diphosphate synthase: fdps (100706299); geranylgeranyl diphosphate synthase, type III: ggps1 (100693505).
2. Geranyl diphosphate + Isopentenyl diphosphate => trans,trans-Farnesyl diphosphate. Geranyl diphosphate + Isopentenyl diphosphate <=> Diphosphate + trans,trans-Farnesyl diphosphate (R02003, EC 2.5.1.10). Catalysed by farnesyl diphosphate synthase: fdps; geranylgeranyl diphosphate synthase, type III: ggps1.
3. trans,trans-Farnesyl diphosphate + Isopentenyl diphosphate => Geranylgeranyl diphosphate. trans,trans-Farnesyl diphosphate + Isopentenyl diphosphate <=> Diphosphate + Geranylgeranyl diphosphate (R02061, EC 2.5.1.29). Catalysed by geranylgeranyl diphosphate synthase, type III: ggps1.

## Further reactions
* trans,trans-Farnesyl diphosphate => ditrans,polycis-Polyprenyl diphosphate. trans,trans-Farnesyl diphosphate + n Isopentenyl diphosphate <=> ditrans,polycis-Polyprenyl diphosphate + n Diphosphate (R05556, EC 2.5.1.87). Catalysed by ditrans,polycis-polyprenyl diphosphate synthase: dhdds (100705873); dehydrodolichyl diphosphate syntase complex subunit NUS1: nus1 (100691678).
* trans,trans-Farnesyl diphosphate => all-trans-Decaprenyl diphosphate. trans,trans-Farnesyl diphosphate + 7 Isopentenyl diphosphate <=> all-trans-Decaprenyl diphosphate + 7 Diphosphate (R09249, EC 2.5.1.91). Catalysed by decaprenyl-diphosphate synthase subunit 1: pdss1 (100699723); decaprenyl-diphosphate synthase subunit 2: pdss2 (100692164).
* trans,trans-Farnesyl diphosphate => S-Farnesyl protein. trans,trans-Farnesyl diphosphate + Protein-cysteine <=> S-Farnesyl protein + Diphosphate (R09844, EC 2.5.1.58). Catalysed by protein farnesyltransferase subunit beta: fntb (100709246); protein farnesyltransferase/geranylgeranyltransferase type-1 subunit alpha: fnta (100705878).
* S-Farnesyl protein => Protein C-terminal S-farnesyl-L-cysteine. S-Farnesyl protein + H2O <=> Protein C-terminal S-farnesyl-L-cysteine + Peptide (R09845, EC 3.4.24.84). Catalysed by STE24 endopeptidase: zmpste24 (100708999); intramembrane prenyl-peptidase: rce1a (100695797), 100709339.
* Protein C-terminal S-farnesyl-L-cysteine => Protein C-terminal S-farnesyl-L-cysteine methyl ester. S-Adenosyl-L-methionine + Protein C-terminal S-farnesyl-L-cysteine <=> S-Adenosyl-L-homocysteine + Protein C-terminal S-farnesyl-L-cysteine methyl ester (R04496, EC 2.1.1.100). Catalysed by protein-S-isoprenylcysteine O-methyltransferase: icmt (100700130).
* Farnesylcysteine => 2-trans,6-trans-Farnesal. Farnesylcysteine + Oxygen + H2O <=> 2-trans,6-trans-Farnesal + L-Cysteine + Hydrogen peroxide (R09562, EC 1.8.3.5, 1.8.3.6). Catalysed by prenylcysteine oxidase / farnesylcysteine lyase: pcyox1l (100689931), pcyox1 (100704244).

## Modules complete in this genome
* C10-C20 isoprenoid biosynthesis, non-plant eukaryotes (M00367)
* C5 isoprenoid biosynthesis, mevalonate pathway (M00095)
